# Peptidoglycan biosynthesis - Candidatus Pelagisphaera phototrophica
KEGG pathway ppht00550
Organism: Candidatus Pelagisphaera phototrophica (Prokaryotes > Bacteria > Verrucomicrobiota > Pelagisphaera)
Projected from a reference pathway through KEGG orthologs, so not all of it need apply to this organism.
Class: Metabolism > Glycan biosynthesis and metabolism

Reactions
  UDP-N-acetyl-alpha-D-glucosamine => UDP-N-acetyl-3-(1-carboxyvinyl)-D-glucosamine. Phosphoenolpyruvate + UDP-N-acetyl-alpha-D-glucosamine <=> UDP-N-acetyl-3-(1-carboxyvinyl)-D-glucosamine + Orthophosphate (R00660, EC 2.5.1.7). Catalysed by UDP-N-acetylglucosamine 1-carboxyvinyltransferase: GA004_01130.
  UDP-N-acetylmuramoyl-L-alanine => UDP-N-acetylmuramoyl-L-alanyl-D-glutamate. ATP + UDP-N-acetylmuramoyl-L-alanine + D-Glutamate <=> ADP + Orthophosphate + UDP-N-acetylmuramoyl-L-alanyl-D-glutamate (R02783, EC 6.3.2.9). Catalysed by UDP-N-acetylmuramoylalanine--D-glutamate ligase: GA004_06630.
  UDP-N-acetylmuramoyl-L-alanyl-gamma-D-glutamyl-L-lysine + D-Alanyl-D-alanine => UDPMurNAc(oyl-L-Ala-D-gamma-Glu-L-Lys-D-Ala-D-Ala). ATP + UDP-N-acetylmuramoyl-L-alanyl-gamma-D-glutamyl-L-lysine + D-Alanyl-D-alanine <=> ADP + Orthophosphate + UDPMurNAc(oyl-L-Ala-D-gamma-Glu-L-Lys-D-Ala-D-Ala) (R04573, EC 6.3.2.10). Catalysed by UDP-N-acetylmuramoyl-tripeptide--D-alanyl-D-alanine ligase: murF (GA004_06620).
  UDPMurNAc(oyl-L-Ala-D-gamma-Glu-L-Lys-D-Ala-D-Ala) + di-trans,poly-cis-Undecaprenyl phosphate => MurAc(oyl-L-Ala-D-gamma-Glu-L-Lys-D-Ala-D-Ala)-diphospho-undecaprenol. UDPMurNAc(oyl-L-Ala-D-gamma-Glu-L-Lys-D-Ala-D-Ala) + di-trans,poly-cis-Undecaprenyl phosphate <=> UMP + MurAc(oyl-L-Ala-D-gamma-Glu-L-Lys-D-Ala-D-Ala)-diphospho-undecaprenol (R05629, EC 2.7.8.13). Catalysed by phospho-N-acetylmuramoyl-pentapeptide-transferase: mraY (GA004_06625).
  MurAc(oyl-L-Ala-D-gamma-Glu-L-Lys-D-Ala-D-Ala)-diphospho-undecaprenol => Undecaprenyl-diphospho-N-acetylmuramoyl-(N-acetylglucosamine)-L-alanyl-gamma-D-glutamyl-L-lysyl-D-alanyl-D-alanine. MurAc(oyl-L-Ala-D-gamma-Glu-L-Lys-D-Ala-D-Ala)-diphospho-undecaprenol + UDP-N-acetyl-alpha-D-glucosamine <=> Undecaprenyl-diphospho-N-acetylmuramoyl-(N-acetylglucosamine)-L-alanyl-gamma-D-glutamyl-L-lysyl-D-alanyl-D-alanine + UDP (R05662, EC 2.4.1.227). Catalysed by UDP-N-acetylglucosamine--N-acetylmuramyl-(pentapeptide) pyrophosphoryl-undecaprenol N-acetylglucosamine transferase: GA004_06645.
  UDP-N-acetylmuramoyl-L-alanyl-D-glutamate => UDP-N-acetylmuramoyl-L-alanyl-gamma-D-glutamyl-meso-2,6-diaminopimelate. ATP + UDP-N-acetylmuramoyl-L-alanyl-D-glutamate + meso-2,6-Diaminoheptanedioate <=> ADP + Orthophosphate + UDP-N-acetylmuramoyl-L-alanyl-gamma-D-glutamyl-meso-2,6-diaminopimelate (R02788, EC 6.3.2.13). Catalysed by UDP-N-acetylmuramoyl-L-alanyl-D-glutamate--2,6-diaminopimelate ligase: GA004_06615.
  UDP-N-acetylmuramoyl-L-alanyl-gamma-D-glutamyl-meso-2,6-diaminopimelate + D-Alanyl-D-alanine => UDP-N-acetylmuramoyl-L-alanyl-D-glutamyl-6-carboxy-L-lysyl-D-alanyl-D-alanine. ATP + UDP-N-acetylmuramoyl-L-alanyl-gamma-D-glutamyl-meso-2,6-diaminopimelate + D-Alanyl-D-alanine <=> ADP + Orthophosphate + UDP-N-acetylmuramoyl-L-alanyl-D-glutamyl-6-carboxy-L-lysyl-D-alanyl-D-alanine (R04617, EC 6.3.2.10). Catalysed by UDP-N-acetylmuramoyl-tripeptide--D-alanyl-D-alanine ligase: murF.
  UDP-N-acetylmuramoyl-L-alanyl-D-glutamyl-6-carboxy-L-lysyl-D-alanyl-D-alanine + di-trans,poly-cis-Undecaprenyl phosphate => Undecaprenyl-diphospho-N-acetylmuramoyl-L-alanyl-D-glutamyl-meso-2,6-diaminopimeloyl-D-alanyl-D-alanine. UDP-N-acetylmuramoyl-L-alanyl-D-glutamyl-6-carboxy-L-lysyl-D-alanyl-D-alanine + di-trans,poly-cis-Undecaprenyl phosphate <=> UMP + Undecaprenyl-diphospho-N-acetylmuramoyl-L-alanyl-D-glutamyl-meso-2,6-diaminopimeloyl-D-alanyl-D-alanine (R05630, EC 2.7.8.13). Catalysed by phospho-N-acetylmuramoyl-pentapeptide-transferase: mraY.
  Undecaprenyl-diphospho-N-acetylmuramoyl-L-alanyl-D-glutamyl-meso-2,6-diaminopimeloyl-D-alanyl-D-alanine => Undecaprenyl-diphospho-N-acetylmuramoyl-(N-acetylglucosamine)-L-alanyl-D-glutamyl-meso-2,6-diaminopimeloyl-D-alanyl-D-alanine. Undecaprenyl-diphospho-N-acetylmuramoyl-L-alanyl-D-glutamyl-meso-2,6-diaminopimeloyl-D-alanyl-D-alanine + UDP-N-acetyl-alpha-D-glucosamine <=> Undecaprenyl-diphospho-N-acetylmuramoyl-(N-acetylglucosamine)-L-alanyl-D-glutamyl-meso-2,6-diaminopimeloyl-D-alanyl-D-alanine + UDP (R05032, EC 2.4.1.227). Catalysed by UDP-N-acetylglucosamine--N-acetylmuramyl-(pentapeptide) pyrophosphoryl-undecaprenol N-acetylglucosamine transferase: GA004_06645.
  D-Alanine <=> D-Alanyl-D-alanine. ATP + 2 D-Alanine <=> ADP + Orthophosphate + D-Alanyl-D-alanine (R01150, EC 6.3.2.4). Catalysed by D-alanine-D-alanine ligase: GA004_06655.
  trans,trans-Farnesyl diphosphate => di-trans,poly-cis-Undecaprenyl diphosphate. trans,trans-Farnesyl diphosphate + 8 Isopentenyl diphosphate <=> di-trans,poly-cis-Undecaprenyl diphosphate + 8 Diphosphate (R06447, EC 2.5.1.31). Catalysed by undecaprenyl diphosphate synthase: GA004_15105.
  di-trans,poly-cis-Undecaprenyl diphosphate => di-trans,poly-cis-Undecaprenyl phosphate. di-trans,poly-cis-Undecaprenyl diphosphate + H2O <=> di-trans,poly-cis-Undecaprenyl phosphate + Orthophosphate (R05627, EC 3.6.1.27). Catalysed by undecaprenyl-diphosphatase: GA004_00110.

Other genes on the map
  GA004_06640: putative lipid II flippase FtsW [K03588; EC 2.4.99.28]
  GA004_00875: FtsW/RodA/SpoVE family cell cycle protein [K05837; EC 2.4.99.28]
  GA004_07840: peptidoglycan glycosyltransferase [K05515; EC 3.4.16.4]
  GA004_06610: penicillin-binding protein 2 [K03587; EC 3.4.16.4]
